MapMan bin: Amino acid metabolism > pyruvate group amino acid biosynthesis > pyruvate-derived amino acids > leucine > isopropylmalate isomerase heterodimer
Species: Solanum lycopersicum
Database: MapMan bin assignment (MapMan store resource 539)
Identifier: 4.3.2.5.2
Parent bin: Amino acid metabolism > pyruvate group amino acid biosynthesis > pyruvate-derived amino acids > leucine
Child terms with annotated genes: Amino acid metabolism > pyruvate group amino acid biosynthesis > pyruvate-derived amino acids > leucine > isopropylmalate isomerase heterodimer > large subunit (2); Amino acid metabolism > pyruvate group amino acid biosynthesis > pyruvate-derived amino acids > leucine > isopropylmalate isomerase heterodimer > small subunit (1)

Amino acid metabolism > pyruvate group amino acid biosynthesis > pyruvate-derived amino acids > leucine > isopropylmalate isomerase heterodimer > large subunit (2):
- LOC101266391 (3-isopropylmalate dehydratase large subunit, chloroplastic)
- LOC101244614 (3-isopropylmalate dehydratase large subunit, chloroplastic)

Amino acid metabolism > pyruvate group amino acid biosynthesis > pyruvate-derived amino acids > leucine > isopropylmalate isomerase heterodimer > small subunit (1):
- LOC101250813 (3-isopropylmalate dehydratase small subunit 1)
